NAD(+) biosynthesis in Methylosinus trichosporium OB3b

Class: Cofactor biosynthesis. Proteins placed by automatic annotation (unreviewed entries).

Sub-pathway: iminoaspartate from L-aspartate (oxidase route)
Step 1 of 1: L-aspartate oxidase (EC 1.4.3.16). Genes: CQW49_10310 (A0A2D2CZQ5)
  L-aspartate + O2 = iminosuccinate + H2O2 [RHEA:25876]

Sub-pathway: nicotinate D-ribonucleotide from nicotinate
Step 1 of 1: nicotinate phosphoribosyltransferase (EC 6.3.4.21). Genes: CQW49_12035 (A0A2D2D0K5)
  5-phospho-alpha-D-ribose 1-diphosphate + nicotinate + ATP + H2O = nicotinate beta-D-ribonucleotide + ADP + phosphate + diphosphate [RHEA:36163]

Sub-pathway: quinolinate from iminoaspartate
Step 1 of 1: quinolinate synthase (EC 2.5.1.72). Genes: nadA (CQW49_10320, A0A2D2CZR9)
  iminosuccinate + dihydroxyacetone phosphate = quinolinate + phosphate + 2 H2O + H(+) [RHEA:25888]

Sub-pathway: nicotinate D-ribonucleotide from quinolinate
Step 1 of 1: nicotinate-nucleotide diphosphorylase (carboxylating) (EC 2.4.2.19). Genes: CQW49_10305 (A0A2D2D018)
  nicotinate beta-D-ribonucleotide + CO2 + diphosphate = quinolinate + 5-phospho-alpha-D-ribose 1-diphosphate + 2 H(+) [RHEA:12733]

Sub-pathway: deamido-NAD(+) from nicotinate D-ribonucleotide
Step 1 of 1: nicotinate-nucleotide adenylyltransferase (EC 2.7.7.18). Genes: nadD (CQW49_15690, A0A2D2D2C1)
  nicotinate beta-D-ribonucleotide + ATP + H(+) = deamido-NAD(+) + diphosphate [RHEA:22860]

Sub-pathway: NAD(+) from deamido-NAD(+) (L-Gln route)
Step 1 of 1: NAD(+) synthase (glutamine-hydrolyzing) (EC 6.3.5.1). Genes: nadE (CQW49_00090, A0A2D2CUQ3)
  deamido-NAD(+) + L-glutamine + ATP + H2O = L-glutamate + AMP + diphosphate + NAD(+) + H(+) [RHEA:24384]
